L-cysteine biosynthesis in Vreelandella subterranea

Class: Amino-acid biosynthesis. Proteins placed by automatic annotation (unreviewed entries).

Sub-pathway: L-cysteine from L-serine
Step 1 of 2: serine O-acetyltransferase (EC 2.3.1.30). Genes: SAMN04487958_10615 (A0A1H9U1T7)
  L-serine + acetyl-CoA = O-acetyl-L-serine + CoA [RHEA:24560]
Step 2 of 2: cysteine synthase (EC 2.5.1.47). Genes: SAMN04487958_10231 (A0A1H9QPG6)
  O-acetyl-L-serine + hydrogen sulfide = L-cysteine + acetate [RHEA:14829]
